Solute transport > carrier-mediated transport > DMT superfamily > NST-TPT group > nucleotide sugar transporter (UTR1/5)
Avicennia marina, MapMan bin assignment (PLAZA 5.0)

Identifier: 24.2.1.1.5
Parent bin: Solute transport > carrier-mediated transport > DMT superfamily > NST-TPT group

Genes assigned to this bin (5):
MSTRG.682, MSTRG.20787, MSTRG.12630, MSTRG.1898, MSTRG.17231
